Chromatin organisation > DNA methylation > RNA-independent DNA methylation > ASI1-AIPP1-EDM2 chromatin silencing regulator complex > component ASI1/IBM2
Helianthus annuus, MapMan bin assignment (PLAZA 5.0)

Identifier: 12.5.2.5.1
Parent bin: Chromatin organisation > DNA methylation > RNA-independent DNA methylation > ASI1-AIPP1-EDM2 chromatin silencing regulator complex

Genes assigned to this bin (2):
- HanXRQChr05g0152131
- HanXRQChr10g0304521
